MapMan bin: Protein translocation > nucleus > nucleocytoplasmic transport > nuclear pore complex (NPC) > inner ring > scaffold nucleoporin (NUP155)
Species: Trifolium pratense
Database: MapMan bin assignment (PLAZA 5.0)
Identifier: 23.5.1.1.2.3
Parent bin: Protein translocation > nucleus > nucleocytoplasmic transport > nuclear pore complex (NPC) > inner ring

Genes assigned to this bin (1):
- TPR.G19252
